Organism: Homo sapiens
Category: Metabolite Pathway / Drug Action

Summary
Tranylcypromine is a non-hydrazine monoamine oxidase inhibitor belonging to the class of antidepressants called MAOIs. This drug is indicated in the treatment of major depression, dysthymic disorder, and atypical depression. It also is useful in panic and phobic disorders. The monoamine oxidase is an enzyme that catalyzes the oxidative deamination of many amines like serotonin, norepinephrine, epinephrine, and dopamine. There are 2 isoforms of this protein: A and B. The first one is found in cells located in the periphery and breakdown serotonin, norepinephrine, epinephrine, dopamine, and tyramine. The second one, the B isoform, breakdowns phenylethylamine, norepinephrine, epinephrine, dopamine, and tyramine. This isoform is found in the extracellular tissues and mostly in the brain. The mechanism of action of the MAOIs is still not determined, it is thought that they act by increasing free serotonin and norepinephrine concentrations and/or by altering the concentrations of other amines in the CNS. MAO A inhibition is thought to be more relevant to antidepressant activity than the inhibition caused by MAO B. Selective MAO B inhibitors have no antidepressant effects. An overdose of this drug will result in insomnia, restlessness, and anxiety. Hypotension, dizziness, weakness, and drowsiness may occur, progressing in severe cases to extreme dizziness and shock. This drug is administered as an oral tablet.

Reactions among these elements
1. Hydrogen peroxide + Hydrogen Ion + 2 Ascorbic acid => Dehydroascorbic acid + Ascorbic acid + 2 Water
2. L-Tyrosine => L-Dopa; enzyme: Tyrosine 3-monooxygenase (TH)
3. L-Dopa => Dopamine + Carbon dioxide; enzyme: Aromatic-L-amino-acid decarboxylase (DDC)
4. Dopamine + Ascorbic acid + Oxygen => Norepinephrine + Dehydroascorbic acid + Water; enzyme: Dopamine beta-hydroxylase (DBH)
5. Norepinephrine + Water + Oxygen => 3,4-Dihydroxymandelaldehyde + Ammonia + Hydrogen peroxide; enzyme: Amine oxidase [flavin-containing] A (MAOA)
6. 3,4-Dihydroxymandelaldehyde + NAD + Water => 3,4-Dihydroxymandelic acid + NADH + Hydrogen Ion; enzyme: Aldehyde dehydrogenase, dimeric NADP-preferring (ALDH3A1)
7. S-Adenosylmethionine + 3,4-Dihydroxymandelic acid <=> S-Adenosylhomocysteine + Vanillylmandelic acid; enzyme: Catechol O-methyltransferase

Proteins
Alpha-1A adrenergic receptor (ADRA1A, P35348); Amine oxidase [flavin-containing] A (MAOA, P21397); Beta-1 adrenergic receptor (ADRB1, P08588); Beta-2 adrenergic receptor (ADRB2, P07550); Synaptic vesicular amine transporter (SLC18A2, Q05940); Sodium-dependent noradrenaline transporter (SLC6A2, P23975); Aromatic-L-amino-acid decarboxylase (DDC, P20711); Dopamine beta-hydroxylase (DBH, P09172); Tyrosine 3-monooxygenase (TH, P07101); Aldehyde dehydrogenase, dimeric NADP-preferring (ALDH3A1, P30838); Catechol O-methyltransferase (COMT, P21964)

Compounds and other labels in the diagram
3,4-Dihydroxymandelaldehyde; 3,4-Dihydroxymandelic acid; Ammonia; Ascorbic acid; Carbon dioxide; Copper; Dehydroascorbic acid; Dihydrobiopterin; Dopamine; FAD; Hydrogen Ion; Hydrogen peroxide; Inhibition; L-Dopa; L-Tyrosine; Magnesium; NAD; NADH; Norepinephrine; Oxygen; Pyridoxal 5'-phosphate; Pyrroloquinoline quinone; S-Adenosylhomocysteine; S-Adenosylmethionine; Serotonin; Tetrahydrobiopterin; Tranylcypromine; Vanillylmandelic acid; Water

References
PMID 29126136, PMID 14574774, PMID 16927039, PMID 9829163, PMID 15276688, PMID 10027835, PMID 2590185, PMID 1612608, PMID 1540578, PMID 10490716, PMID 15164053, PMID 3443096, PMID 3418353, PMID 3387449

Pathway: Tranylcypromine Amine Oxidase Norepinephrine Antidepressant Action Pathway (SMP0126672, PW128276)